Organism: Rattus norvegicus (translated from human by orthology)
Evidence: text mining, prediction, high-throughput screens or automatic expansion of pathway diagrams; not curated as such by hand

Text-mined or predicted regulation:
Neurog3 induces transcription of [this gene product] [ExTRI; PMID 22595886]
Transcription factors without a cited paper, each regulates transcription of [this gene product]: A0A8I5ZMQ8 [ENCODE-proximal, PAZAR, DoRothEA confidence D]; Egr1, Esr1, Ets1, Fos, Foxa1, Gata3, Hnf4a, Mitf, Tfap2c [PAZAR, DoRothEA confidence D]; Mnt, Znf143 [ReMap, DoRothEA confidence D]

Target: Slc2a10
Identifier: D3ZVY8